# Other types of O-glycan biosynthesis - Micropterus salmoides (largemouth bass)
KEGG pathway msam00514
Organism: Micropterus salmoides (largemouth bass) (Eukaryotes > Animals > Fishes > other Teleostei)
Projected from a reference pathway through KEGG orthologs, so not all of it need apply to this organism.
Class: Metabolism > Glycan biosynthesis and metabolism

O-linked glycosylation is the attachment of monosaccharides to the hydroxyl groups of amino acids, mostly serine and threonine, and is found in eukaryotes, archaea and bacteria. O-glycans exhibit diverse types of modifications where the innermost monosaccharide is N-acetylgalactosamine (map00512), mannose in mammals (map00515), and others (this map) including N-acetylglucosamine, fucose, glucose, galactose, mannose in yeast and arabinose in plants.

Reactions
UDP-alpha-D-galactose + Procollagen 5-hydroxy-L-lysine <=> UDP + 5-(D-Galactosyloxy)-L-lysine-procollagen (R03380, EC 2.4.1.50). Catalysed by collagen beta-1,O-galactosyltransferase: colgalt1a (119896499), 119899445, colgalt2 (119900852), 119903010, cercam (119914707); lysyl hydroxylase/galactosyltransferase/glucosyltransferase: 119912035, plod3 (119912612).
UDP-glucose + 5-(D-Galactosyloxy)-L-lysine-procollagen <=> UDP + 1,2-D-Glucosyl-5-D-(galactosyloxy)-L-lysine-procollagen (R04491, EC 2.4.1.66). Catalysed by lysyl hydroxylase/galactosyltransferase/glucosyltransferase: 119912035, plod3.
UDP-N-acetyl-D-galactosamine + [Protein]-L-serine <=> UDP + Tn antigen (R05907, EC 2.4.1.41). Catalysed by polypeptide N-acetylgalactosaminyltransferase: galnt17 (119883467), galnt2 (119890029), 119890544, galnt9 (119892511), galnt18a (119893972), 119895159, 119895160, 119896339, galnt11 (119897463), 119903395, galnt13 (119904027), 119904029, galnt3 (119904063), galnt6 (119905503), 119907041, galnt4 (119907968), galnt12 (119907969), galnt14 (119908698), galnt16 (119910289), galnt7 (119914178), 119918420, 119918422, 119918539.
UDP-D-galactose + Tn antigen <=> UDP + Thomsen-Friedenreich antigen (R05908, EC 2.4.1.122). Catalysed by glycoprotein-N-acetylgalactosamine 3-beta-galactosyltransferase: c1galt1lb (119886155), c1galt1la (119906013), c1galt1a (119907962); C1GALT1-specific chaperone 1: c1galt1c1 (119888814).
Dolichyl phosphate D-mannose + [Protein]-L-serine <=> Dolichyl phosphate + G13027 (R07620, EC 2.4.1.109). Catalysed by dolichyl-phosphate-mannose-protein mannosyltransferase: pomt1 (119891546), pomt2 (119910578).
UDP-D-xylose + G13051 <=> UDP + G03532 (R09290, EC 2.4.2.42). Catalysed by UDP-D-xylose:beta-D-glucoside alpha-1,3-D-xylosyltransferase: gxylt2 (119886570), 119893439, 119915252, gxylt1b (119918315).
GDP-L-fucose + [Protein]-L-serine <=> GDP + G13052 (R09295, EC 2.4.1.221). Catalysed by peptide-O-fucosyltransferase: 119884062, 119890970, 119900118, pofut2 (119903974), pofut1 (119906094).
UDP-N-acetyl-D-glucosamine + G13052 <=> UDP + G13053 (R09296, EC 2.4.1.222). Catalysed by fringe: 119881907, lfng (119892040), mfng (119898584), 119898693, rfng (119915967).
CMP-N-acetylneuraminate + G13054 <=> CMP + G05914 (R09297, EC 2.4.3.6). Catalysed by N-acetyllactosaminide alpha-2,3-sialyltransferase (sialyltransferase 6): 119887683, 119901316, st3gal3b (119902257).
CMP-N-acetylneuraminate + G13054 <=> CMP + G10982 (R09298, EC 2.4.3.1). Catalysed by beta-galactoside alpha-2,6-sialyltransferase (sialyltransferase 1): st6gal1 (119894937); beta-galactoside alpha-2,6-sialyltransferase (sialyltransferase 2): 119904276, 119907989.
UDP-D-galactose + G13053 <=> UDP + G13054 (R09299, EC 2.4.1.-). Catalysed by beta-1,4-galactosyltransferase 1: 119884175, 119908413; beta-1,4-galactosyltransferase 2: b4galt2 (119901943); beta-1,4-galactosyltransferase 3: si:dkey-199f5.8 (119897191), b4galt3 (119905708).
UDP-N-acetyl-D-glucosamine + [Protein]-L-serine <=> UDP + G12573 (R09304, EC 2.4.1.255). Catalysed by protein O-GlcNAc transferase: ogt.1 (119889177); EGF domain-specific O-GlcNAc transferase: eogt (119886715), 119914073.
UDP-D-glucose + [Protein]-L-serine <=> UDP + G13051 (R09315, EC 2.4.1.376). Catalysed by EGF-domain serine glucosyl/xylosyltransferase: poglut1 (119901475).
UDP-D-glucose + G13052 <=> UDP + G10981 (R09316, EC 2.4.1.-). Catalysed by UDP-glucose:O-linked fucose beta-1,3-glucosyltransferase: b3glcta (119883002), b3glctb (119895696).
UDP-D-xylose + G03532 <=> UDP + G10913 (R12637, EC 2.4.2.62). Catalysed by xylosyl alpha-1,3-xylosyltransferase: 119881901, xxylt1 (119900612), 119903385, 119915313.

Other genes on the map
pofut4 (119888820): peptide-O-fucosyltransferase [K11257; EC 2.4.1.221]
119919304: peptide-O-fucosyltransferase [K11257; EC 2.4.1.221]
